Organism: Mixta gaviniae. Proteins placed by automatic annotation (unreviewed entries).

Sub-pathway: glutaryl-CoA from L-lysine
Step 6 of 6: dihydrolipoyllysine-residue succinyltransferase (EC 2.3.1.61). Genes: C2E15_06695 (A0A1X1DXP6)
  N(6)-[(R)-dihydrolipoyl]-L-lysyl-[protein] + succinyl-CoA = N(6)-[(R)-S(8)-succinyldihydrolipoyl]-L-lysyl-[protein] + CoA [RHEA:15213]

Pathway: L-lysine degradation via saccharopine pathway (amino-acid degradation) in Mixta gaviniae.
